Ubiquinone biosynthesis in Aliidiomarina taiwanensis

Class: Cofactor biosynthesis. Proteins placed by automatic annotation (unreviewed entries).

Member: chorismate lyase (EC 4.1.3.40). Genes: ubiC (CWE15_04715, A0A432X788)
  chorismate = 4-hydroxybenzoate + pyruvate [RHEA:16505]
Member: 4-hydroxybenzoate polyprenyltransferase (EC 2.5.1.39). Genes: ubiA (CWE15_04710, A0A432X7E7)
  all-trans-octaprenyl diphosphate + 4-hydroxybenzoate = 4-hydroxy-3-(all-trans-octaprenyl)benzoate + diphosphate [RHEA:27782]
Member: 2-methoxy-6-polyprenyl-1,4-benzoquinol methylase (EC 2.1.1.201); demethylmenaquinone methyltransferase (EC 2.1.1.163). Genes: ubiE (CWE15_08605, A0A432X0W5)
  a 2-methoxy-6-(all-trans-polyprenyl)benzene-1,4-diol + S-adenosyl-L-methionine = a 5-methoxy-2-methyl-3-(all-trans-polyprenyl)benzene-1,4-diol + S-adenosyl-L-homocysteine + H(+) [RHEA:28286]
  a 2-demethylmenaquinol + S-adenosyl-L-methionine = a menaquinol + S-adenosyl-L-homocysteine + H(+) [RHEA:42640]
Member: 4-hydroxy-3-polyprenylbenzoate decarboxylase (EC 4.1.1.98). Genes: ubiD (CWE15_08535, A0A432X0R4)
  a 4-hydroxy-3-(all-trans-polyprenyl)benzoate + H(+) = a 2-(all-trans-polyprenyl)phenol + CO2 [RHEA:41680]
Member: 3-demethylubiquinol 3-O-methyltransferase (EC 2.1.1.64); 2-polyprenyl-6-hydroxyphenol methylase (EC 2.1.1.222). Genes: ubiG (CWE15_02325, A0A432XAL1)
  a 3-demethylubiquinol + S-adenosyl-L-methionine = a ubiquinol + S-adenosyl-L-homocysteine + H(+) [RHEA:44380]
  a 3-(all-trans-polyprenyl)benzene-1,2-diol + S-adenosyl-L-methionine = a 2-methoxy-6-(all-trans-polyprenyl)phenol + S-adenosyl-L-homocysteine + H(+) [RHEA:31411]
Other members. Genes: ubiK (CWE15_11180, A0A432WVQ1), ubiB (CWE15_08595, A0A432X0Z2), CWE15_08325 (A0A432X1D2), CWE15_08330 (A0A432X1U2), ubiU (CWE15_04860, A0A432X798), ubiV (CWE15_04865, A0A432X7C0), CWE15_01500 (A0A432X997)
